Flp/Tad pili in Calothrix PCC 7507

Genome GCF_000316575.1 (Cyanobacteriota); 1 of 12 orthologous groups present.

- TadD, Flp/Tad pilus assembly pilotin TadD, contains TPR repeats (COG5010): CAL7507_RS02045 (WP_015126755.1, 421 aa), CAL7507_RS03690 (WP_015127080.1, 420 aa), CAL7507_RS24505 (WP_015131177.1, 860 aa), CAL7507_RS26315 (WP_042342531.1, 389 aa)
Not found in this genome: CpaA (COG4960), CpaB (COG3745), CpaC (COG4964), CpaE (COG4963), CpaF (COG4962), Flp (COG3847), RcpB (COG6008), TadB (COG4965), TadC (COG2064), TadE (COG4961), TadF (COG6007)
